# Protein biosynthesis > ribosome biogenesis > rRNA biosynthesis > post-transcriptional rRNA modification > pseudouridylation

Organism: Ananas comosus
Source: MapMan bin assignment (PLAZA 5.0)

Protein biosynthesis > ribosome biogenesis > rRNA biosynthesis > post-transcriptional rRNA modification > pseudouridylation > H/ACA small nucleolar ribonucleoprotein (snoRNP) rRNA pseudouridylation complex (4):
Aco010126, Aco000527, Aco000230, LOC109723935

Protein biosynthesis > ribosome biogenesis > rRNA biosynthesis > post-transcriptional rRNA modification > pseudouridylation > rRNA pseudouridine synthase (RsuA) (1):
LOC109714157

Identifier: 17.1.1.2.2
Parent bin: Protein biosynthesis > ribosome biogenesis > rRNA biosynthesis > post-transcriptional rRNA modification
Child terms with annotated genes: Protein biosynthesis > ribosome biogenesis > rRNA biosynthesis > post-transcriptional rRNA modification > pseudouridylation > H/ACA small nucleolar ribonucleoprotein (snoRNP) rRNA pseudouridylation complex (4); Protein biosynthesis > ribosome biogenesis > rRNA biosynthesis > post-transcriptional rRNA modification > pseudouridylation > rRNA pseudouridine synthase (RsuA) (1)
